EMBL GEMs Oceanicella actignis CGMCC 1 10808: Transport
Organism: Oceanicella actignis CGMCC 1 10808
54 reactions and 55 genes.
The model file names no subsystems; reactions are grouped by the subsystem or pathway that their identifiers have in BiGG, VMH, KEGG or MetaCyc, so a group may be only a fragment of its pathway.

1. 2 Phosphoglycolate transport inout via proton symport
   H+ [extracellular space] + 2-Phosphoglycolate [extracellular space] <-> 2-Phosphoglycolate [cytosol] + H+ [cytosol]

2. 3  AMP transport inout via proton symport
   3'-AMP [extracellular space] + H+ [extracellular space] <-> H+ [cytosol] + 3'-AMP [cytosol]

3. 3  CMP transport in via proton symport
   3'-cmp [extracellular space] + H+ [extracellular space] <-> H+ [cytosol] + 3'-cmp [cytosol]

4. Guanosine 3  phsophate transport inout via proton symport
   3'-GMP [extracellular space] + H+ [extracellular space] <-> H+ [cytosol] + 3'-GMP [cytosol]

5. 3  UMP transport in via proton symport
   3'-UMP [extracellular space] + H+ [extracellular space] <-> H+ [cytosol] + 3'-UMP [cytosol]

6. 4-hydroxy-L-threonine transport
   4-Hydroxy-L-threonine [extracellular space] <-> 4-Hydroxy-L-threonine [periplasm]
   Genes: WP_072748234.1

7. L asparagine reversible transport via proton symport
   L-Asparagine [extracellular space] + H+ [extracellular space] <-> L-Asparagine [cytosol] + H+ [cytosol]

8. Cadminum transport out via antiport
   Cadmium [cytosol] + H+ [extracellular space] + Potassium [extracellular space] -> H+ [cytosol] + Potassium [cytosol] + Cadmium [extracellular space]
   Genes: WP_072746499.1

9. Choline sulfate transport in via ABC system
   ATP [cytosol] + H2O [cytosol] + Choline sulfate [extracellular space] -> ADP [cytosol] + H+ [cytosol] + Phosphate [cytosol] + Choline sulfate [cytosol]

10. Citrate transport in via Ni complex
   Citrate [extracellular space] + H+ [extracellular space] + Nickel [extracellular space] -> Citrate [cytosol] + H+ [cytosol] + Nickel [cytosol]

11. Cobalt (Co+2) transport via diffusion (extracellular to cytoplasm)
   Co2+ [cytosol] <-> Co2+ [extracellular space]

12. Copper export via ATPase, EC 3.6.3.4
   ATP [cytosol] + Cu2+ [cytosol] + H2O [cytosol] -> ADP [cytosol] + H+ [cytosol] + Phosphate [cytosol] + Cu2+ [extracellular space]
   Genes: WP_083581263.1

13. Dodecanoate transport via proton symport
   Dodecanoate (n-C12:0) [periplasm] + H+ [periplasm] -> Dodecanoate (n-C12:0) [cytosol] + H+ [cytosol]

14. Dipeptide transport via ABC system  cgly
   ATP [cytosol] + H2O [cytosol] + Cys-Gly [extracellular space] -> ADP [cytosol] + Cys-Gly [cytosol] + H+ [cytosol] + Phosphate [cytosol]
   Genes: WP_072745821.1 and WP_072746307.1 and WP_072746308.1 and WP_072747256.1

15. 1-deoxy-d-xyluose transport
   1-deoxy-D-xylulose [extracellular space] <-> 1-deoxy-D-xylulose [periplasm]
   Genes: WP_072748234.1

16. Iron (II) transport via ABC system
   ATP [cytosol] + H2O [cytosol] + Fe2+ [extracellular space] -> ADP [cytosol] + Fe2+ [cytosol] + H+ [cytosol] + Phosphate [cytosol]
   Genes: WP_072746134.1 or WP_072746668.1

17. Iron (III) transport via ABC system, EC 3.6.3.30
   ATP [cytosol] + H2O [cytosol] + Fe3+ [extracellular space] -> ADP [cytosol] + Fe3+ [cytosol] + H+ [cytosol] + Phosphate [cytosol]
   Genes: WP_072746668.1

18. Ferric iron uptake, plasma membrane
   Fe3+ [extracellular space] -> Fe3+ [cytosol]
   Genes: WP_072746053.1

19. D-fructose transport via PEP:Pyr PTS
   Phosphoenolpyruvate [cytosol] + D-Fructose [extracellular space] -> D-Fructose 1-phosphate [cytosol] + Pyruvate [cytosol]
   Genes: WP_072747461.1 or (WP_072747461.1 and WP_072747653.1 and WP_072747823.1)

20. D-fructose transport in via proton symport (periplasm)
   D-Fructose [periplasm] + H+ [periplasm] -> D-Fructose [cytosol] + H+ [cytosol]

21. Glucose 1 phosphate transport via phosphate antiport
   2 Phosphate [cytosol] + D-Glucose 1-phosphate [extracellular space] -> D-Glucose 1-phosphate [cytosol] + 2 Phosphate [extracellular space]

22. D galactose transport in via proton symport
   D-Galactose [extracellular space] + H+ [extracellular space] -> D-Galactose [cytosol] + H+ [cytosol]

23. Galactitol transport via PEP:Pyr PTS
   Phosphoenolpyruvate [cytosol] + Galactitol [extracellular space] -> Galactitol 1-phosphate [cytosol] + Pyruvate [cytosol]

24. D-galacturonate transport via proton symport, reversible
   D-Galacturonate [extracellular space] + H+ [extracellular space] <-> D-Galacturonate [cytosol] + H+ [cytosol]
   Genes: WP_072747050.1

25. D-glucose transport via ABC system, EC 3.6.3.17
   ATP [cytosol] + H2O [cytosol] + D-Glucose [extracellular space] -> ADP [cytosol] + D-Glucose [cytosol] + H+ [cytosol] + Phosphate [cytosol]
   Genes: WP_072747405.1 and WP_072747407.1 and WP_091764166.1

26. D-glucuronate transport via proton symport, reversible
   D-Glucuronate [extracellular space] + H+ [extracellular space] <-> D-Glucuronate [cytosol] + H+ [cytosol]
   Genes: WP_072747050.1

27. L-glutamate transport via ABC system, EC 3.6.3.21
   ATP [cytosol] + H2O [cytosol] + L-Glutamate [extracellular space] -> ADP [cytosol] + L-Glutamate [cytosol] + H+ [cytosol] + Phosphate [cytosol]
   Genes: WP_072747267.1 and WP_083581351.1

28. Glycine transport via ABC system
   ATP [cytosol] + H2O [cytosol] + Glycine [periplasm] -> ADP [cytosol] + Glycine [cytosol] + H+ [cytosol] + Phosphate [cytosol]
   Genes: (WP_072747763.1 and WP_072747764.1 and WP_072747766.1 and WP_083581425.1) or (WP_072747565.1 and WP_072747566.1 and WP_072747631.1 and WP_072747632.1 and WP_072747835.1)

29. Glycine betaine transport via proton symport, reversible
   Glycine betaine [extracellular space] + H+ [extracellular space] <-> Glycine betaine [cytosol] + H+ [cytosol]

30. Sn-Glycerol 3-phosphate transport via ABC system, EC 3.6.3.20
   ATP [cytosol] + H2O [cytosol] + Glycerol 3-phosphate [extracellular space] -> ADP [cytosol] + Glycerol 3-phosphate [cytosol] + H+ [cytosol] + Phosphate [cytosol]
   Genes: WP_072747520.1 and WP_072747521.1 and WP_072747522.1 and WP_072747523.1

31. L-gulonate transport
   L-gulonate [extracellular space] <-> L-gulonate [periplasm]
   Genes: WP_072748234.1

32. Inositol transport in via proton symport
   H+ [extracellular space] + Myo-Inositol [extracellular space] <-> H+ [cytosol] + Myo-Inositol [cytosol]

33. Potassium transport via uniport (facilitated diffusion)
   Potassium [extracellular space] -> Potassium [cytosol]
   Genes: WP_072747505.1

34. D malate transport in via proton symport
   H+ [extracellular space] + D-Malate [extracellular space] -> H+ [cytosol] + D-Malate [cytosol]

35. MALTHPabc
   ATP [cytosol] + H2O [cytosol] + Maltoheptaose [extracellular space] -> ADP [cytosol] + H+ [cytosol] + Maltoheptaose [cytosol] + Phosphate [cytosol]
   Genes: WP_072747405.1 and WP_072747407.1 and WP_091764166.1

36. D-mannose transport via PEP:Pyr PTS
   Phosphoenolpyruvate [cytosol] + D-Mannose [extracellular space] -> D-Mannose 6-phosphate [cytosol] + Pyruvate [cytosol]
   Genes: WP_072747461.1 and WP_072747653.1 and WP_072747823.1

37. Magnesium transport in/out via permease (no H+)
   Magnesium [extracellular space] -> Magnesium [cytosol]
   Genes: WP_072746663.1 or WP_072747907.1

38. Manganese transport via ABC system, EC 3.6.3.35
   ATP [cytosol] + H2O [cytosol] + Mn2+ [extracellular space] -> ADP [cytosol] + H+ [cytosol] + Mn2+ [cytosol] + Phosphate [cytosol]
   Genes: WP_072748241.1 and WP_072748298.1 and WP_072748299.1 and WP_083581581.1

39. Ammonia ireversible transport (periplasm)
   H+ [periplasm] + Ammonium [periplasm] -> H+ [cytosol] + Ammonium [cytosol]
   Genes: WP_072748195.1

40. Pdima translocase
   Phthiocerol dimycocerosate A (Mtb) [cytosol] -> Phthiocerol dimycocerosate A (Mtb) [extracellular space]

41. Phosphate transport via ABC system, EC 3.6.3.27
   ATP [cytosol] + H2O [cytosol] + Phosphate [extracellular space] -> ADP [cytosol] + H+ [cytosol] + 2 Phosphate [cytosol]
   Genes: WP_072746728.1

42. Phosphate transport in/out via three Na+ symporter
   3 Sodium [extracellular space] + Phosphate [extracellular space] -> 3 Sodium [cytosol] + Phosphate [cytosol]
   Genes: WP_083581497.1

43. Putrescine transport via ABC system, EC 3.6.3.31
   ATP [cytosol] + H2O [cytosol] + Putrescine [extracellular space] -> ADP [cytosol] + H+ [cytosol] + Phosphate [cytosol] + Putrescine [cytosol]
   Genes: (WP_072745676.1 and WP_072745677.1 and WP_072745678.1 and WP_072748079.1) or (WP_072745676.1 and WP_072745677.1 and WP_072746065.1 and WP_072748080.1) or (WP_072745964.1 and WP_072745965.1 and WP_072745966.1 and WP_072746106.1)

44. D-ribose transport via ABC system, EC 3.6.3.17
   ATP [cytosol] + H2O [cytosol] + D-Ribose [extracellular space] -> ADP [cytosol] + H+ [cytosol] + Phosphate [cytosol] + D-Ribose [cytosol]
   Genes: WP_072747405.1 and WP_072747407.1 and WP_091764166.1

45. L-serine transport via ABC system (periplasm)
   ATP [cytosol] + H2O [cytosol] + L-Serine [periplasm] -> ADP [cytosol] + H+ [cytosol] + Phosphate [cytosol] + L-Serine [cytosol]
   Genes: WP_072747565.1 and WP_072747566.1 and WP_072747631.1 and WP_072747632.1 and WP_072747835.1

46. Sulfate transport in via proton symport
   H+ [extracellular space] + Sulfate [extracellular space] -> H+ [cytosol] + Sulfate [cytosol]
   Genes: WP_072746138.1 or WP_072746343.1

47. Spermidine transport via ABC system, EC 3.6.3.31
   ATP [cytosol] + H2O [cytosol] + Spermidine [extracellular space] -> ADP [cytosol] + H+ [cytosol] + Phosphate [cytosol] + Spermidine [cytosol]
   Genes: (WP_072745676.1 and WP_072745677.1 and WP_072745678.1 and WP_072748079.1) or (WP_072745676.1 and WP_072745677.1 and WP_072746065.1 and WP_072748080.1)

48. Sulfate transport via ABC system, EC 3.6.3.25
   ATP [cytosol] + H2O [cytosol] + Sulfate [extracellular space] -> ADP [cytosol] + H+ [cytosol] + Phosphate [cytosol] + Sulfate [cytosol]
   Genes: WP_072746138.1

49. Tartrate/succinate antiporter
   Succinate [cytosol] + L-tartrate [extracellular space] <-> L-tartrate [cytosol] + Succinate [extracellular space]

50. Trehalose  transport via ABC system
   ATP [cytosol] + H2O [cytosol] + Trehalose [extracellular space] -> ADP [cytosol] + H+ [cytosol] + Phosphate [cytosol] + Trehalose [cytosol]
   Genes: WP_072747405.1 and WP_072747407.1 and WP_091764166.1

51. Thiosulfate transport via ABC system, EC 3.6.3.25
   ATP [cytosol] + H2O [cytosol] + Thiosulfate [extracellular space] -> ADP [cytosol] + H+ [cytosol] + Phosphate [cytosol] + Thiosulfate [cytosol]
   Genes: WP_072746138.1

52. Zinc transport out via antiport
   Zinc [cytosol] + H+ [extracellular space] + Potassium [extracellular space] -> H+ [cytosol] + Potassium [cytosol] + Zinc [extracellular space]
   Genes: WP_072746499.1

53. Nitrite transport in via proton symport, reversible
   H+ [extracellular space] + Nitrite [extracellular space] <-> H+ [cytosol] + Nitrite [cytosol]
   Genes: WP_072746331.1

54. Nitrate transport in via nitrite antiport
   Nitrite [cytosol] + Nitrate [extracellular space] -> Nitrate [cytosol] + Nitrite [extracellular space]
   Genes: WP_072746331.1